A KEGG organism pathway
Organism: Pseudoduganella flava (Prokaryotes > Bacteria > Betaproteobacteria > Pseudoduganella)
Derived from the reference map by orthology, which does not show that the pathway is active here.

## Genes
* mutS (GO485_08785): DNA mismatch repair protein MutS [K03555]
* mutL (GO485_11530): DNA mismatch repair endonuclease MutL [K03572]
* GO485_17140: AAA family ATPase [K03657; EC 5.6.2.4]
* GO485_20485: AAA family ATPase [K03657; EC 5.6.2.4]
* sbcB (GO485_22720): exodeoxyribonuclease I [K01141; EC 3.1.11.1]
* GO485_23645: exodeoxyribonuclease VII large subunit [K03601; EC 3.1.11.6]
* GO485_20550: exodeoxyribonuclease VII small subunit [K03602; EC 3.1.11.6]
* recJ (GO485_29830): single-stranded-DNA-specific exonuclease RecJ [K07462; EC 3.1.-.-]
* ssb (GO485_14740): single-stranded DNA-binding protein [K03111]
* dnaE (GO485_10965): DNA polymerase III subunit alpha [K02337; EC 2.7.7.7]
* GO485_14510: DNA polymerase III subunit beta [K02338; EC 2.7.7.7]
* GO485_24845: DNA polymerase III subunit gamma/tau [K02343; EC 2.7.7.7]
* GO485_13480: DNA polymerase III subunit delta [K02340; EC 2.7.7.7]
* GO485_00755: DNA polymerase III subunit delta' [K02341; EC 2.7.7.7]
* dnaQ (GO485_00165): DNA polymerase III subunit epsilon [K02342; EC 2.7.7.7]
* GO485_00595: 3'-5' exonuclease [K02342; EC 2.7.7.7]
* GO485_10300: DNA polymerase III subunit chi [K02339; EC 2.7.7.7]
* ligA (GO485_04375): NAD-dependent DNA ligase LigA [K01972; EC 6.5.1.2]

This pathway is Mismatch repair - Pseudoduganella flava.
KEGG pathway mfla03430
Class: Genetic Information Processing > Replication and repair

DNA mismatch repair (MMR) is a highly conserved biological pathway that plays a key role in maintaining genomic stability. MMR corrects DNA mismatches generated during DNA replication, thereby preventing mutations from becoming permanent in dividing cells. MMR also suppresses homologous recombination and was recently shown to play a role in DNA damage signaling. Defects in MMR are associated with genome-wide instability, predisposition to certain types of cancer including HNPCC, resistance to certain chemotherapeutic agents, and abnormalities in meiosis and sterility in mammalian systems. The Escherichia coli MMR pathway has been extensively studied and is well characterized. In E. coli, the mismatch-activated MutS-MutL-ATP complex licenses MutH to incise the nearest unmethylated GATC sequence. UvrD and an exonuclease generate a gap. This gap is filled by pol III and DNA ligase. The GATC sites are then methylated by Dam. Several human MMR proteins have been identified based on their homology to E. coli MMR proteins. These include human homologs of MutS and MutL. Although E. coli MutS and MutL proteins are homodimers, human MutS and MutL homologs are heterodimers. The role of hemimethylated dGATC sites as a signal for strand discrimination is not conserved from E. coli to human. Human MMR is presumed to be nick-directed in vivo, and is thought to discriminate daughter and template strands using a strand-specific nick.
